MapMan bin: Protein homeostasis > ubiquitin-proteasome system > ubiquitin-fold protein conjugation > Cullin-based ubiquitylation complexes > CUL3-BTB E3 ubiquitin ligase complexes > BTB/POZ substrate adaptor activities
Species: Brassica rapa
Database: MapMan bin assignment (PLAZA 5.0)
Identifier: 19.2.2.8.2.2
Parent bin: Protein homeostasis > ubiquitin-proteasome system > ubiquitin-fold protein conjugation > Cullin-based ubiquitylation complexes > CUL3-BTB E3 ubiquitin ligase complexes
Child terms with annotated genes: Protein homeostasis > ubiquitin-proteasome system > ubiquitin-fold protein conjugation > Cullin-based ubiquitylation complexes > CUL3-BTB E3 ubiquitin ligase complexes > BTB/POZ substrate adaptor activities > substate adaptor (NPH3) (2); Protein homeostasis > ubiquitin-proteasome system > ubiquitin-fold protein conjugation > Cullin-based ubiquitylation complexes > CUL3-BTB E3 ubiquitin ligase complexes > BTB/POZ substrate adaptor activities > substrate adaptor (DOT3) (1); Protein homeostasis > ubiquitin-proteasome system > ubiquitin-fold protein conjugation > Cullin-based ubiquitylation complexes > CUL3-BTB E3 ubiquitin ligase complexes > BTB/POZ substrate adaptor activities > substrate adaptor (SETH6) (3); Protein homeostasis > ubiquitin-proteasome system > ubiquitin-fold protein conjugation > Cullin-based ubiquitylation complexes > CUL3-BTB E3 ubiquitin ligase complexes > BTB/POZ substrate adaptor activities > substate adaptor (LRB) (5); Protein homeostasis > ubiquitin-proteasome system > ubiquitin-fold protein conjugation > Cullin-based ubiquitylation complexes > CUL3-BTB E3 ubiquitin ligase complexes > BTB/POZ substrate adaptor activities > substate adaptor (FBL) (1); Protein homeostasis > ubiquitin-proteasome system > ubiquitin-fold protein conjugation > Cullin-based ubiquitylation complexes > CUL3-BTB E3 ubiquitin ligase complexes > BTB/POZ substrate adaptor activities > substate adaptor (BT) (8); Protein homeostasis > ubiquitin-proteasome system > ubiquitin-fold protein conjugation > Cullin-based ubiquitylation complexes > CUL3-BTB E3 ubiquitin ligase complexes > BTB/POZ substrate adaptor activities > substate adaptor (BPH1) (3); Protein homeostasis > ubiquitin-proteasome system > ubiquitin-fold protein conjugation > Cullin-based ubiquitylation complexes > CUL3-BTB E3 ubiquitin ligase complexes > BTB/POZ substrate adaptor activities > substrate adaptor (BPM) (10); Protein homeostasis > ubiquitin-proteasome system > ubiquitin-fold protein conjugation > Cullin-based ubiquitylation complexes > CUL3-BTB E3 ubiquitin ligase complexes > BTB/POZ substrate adaptor activities > substrate adaptor (AHT) (16); Protein homeostasis > ubiquitin-proteasome system > ubiquitin-fold protein conjugation > Cullin-based ubiquitylation complexes > CUL3-BTB E3 ubiquitin ligase complexes > BTB/POZ substrate adaptor activities > substrate adaptor (NPY) (7); Protein homeostasis > ubiquitin-proteasome system > ubiquitin-fold protein conjugation > Cullin-based ubiquitylation complexes > CUL3-BTB E3 ubiquitin ligase complexes > BTB/POZ substrate adaptor activities > substrate adaptor (NCL/NCH) (2)

Protein homeostasis > ubiquitin-proteasome system > ubiquitin-fold protein conjugation > Cullin-based ubiquitylation complexes > CUL3-BTB E3 ubiquitin ligase complexes > BTB/POZ substrate adaptor activities > substate adaptor (NPH3) (2):
BraA06t26042Z, BraA09t36512Z

Protein homeostasis > ubiquitin-proteasome system > ubiquitin-fold protein conjugation > Cullin-based ubiquitylation complexes > CUL3-BTB E3 ubiquitin ligase complexes > BTB/POZ substrate adaptor activities > substrate adaptor (DOT3) (1):
BraA06t26804Z

Protein homeostasis > ubiquitin-proteasome system > ubiquitin-fold protein conjugation > Cullin-based ubiquitylation complexes > CUL3-BTB E3 ubiquitin ligase complexes > BTB/POZ substrate adaptor activities > substrate adaptor (SETH6) (3):
- BraA01t02456Z
- BraA09t42178Z
- BraA10t42440Z

Protein homeostasis > ubiquitin-proteasome system > ubiquitin-fold protein conjugation > Cullin-based ubiquitylation complexes > CUL3-BTB E3 ubiquitin ligase complexes > BTB/POZ substrate adaptor activities > substate adaptor (LRB) (5):
BraA03t11770Z, BraA07t30202Z, BraA05t19149Z, BraA03t12364Z, BraA09t40789Z

Protein homeostasis > ubiquitin-proteasome system > ubiquitin-fold protein conjugation > Cullin-based ubiquitylation complexes > CUL3-BTB E3 ubiquitin ligase complexes > BTB/POZ substrate adaptor activities > substate adaptor (FBL) (1):
- BraA04t18280Z

Protein homeostasis > ubiquitin-proteasome system > ubiquitin-fold protein conjugation > Cullin-based ubiquitylation complexes > CUL3-BTB E3 ubiquitin ligase complexes > BTB/POZ substrate adaptor activities > substate adaptor (BT) (8):
BraA02t09189Z BraA03t15589Z BraA01t00133Z BraA08t35537Z BraA10t42712Z BraA06t25940Z BraA06t25014Z BraA06t26224Z

Protein homeostasis > ubiquitin-proteasome system > ubiquitin-fold protein conjugation > Cullin-based ubiquitylation complexes > CUL3-BTB E3 ubiquitin ligase complexes > BTB/POZ substrate adaptor activities > substate adaptor (BPH1) (3):
BraA01t03574Z, BraA08t32359Z, BraA03t13294Z

Protein homeostasis > ubiquitin-proteasome system > ubiquitin-fold protein conjugation > Cullin-based ubiquitylation complexes > CUL3-BTB E3 ubiquitin ligase complexes > BTB/POZ substrate adaptor activities > substrate adaptor (BPM) (10):
BraA01t04451Z BraA01t04562Z BraA02t05609Z BraA03t10244Z BraA03t10352Z BraA03t11458Z BraA03t12632Z BraA04t18479Z BraA05t22897Z BraA10t44132Z

Protein homeostasis > ubiquitin-proteasome system > ubiquitin-fold protein conjugation > Cullin-based ubiquitylation complexes > CUL3-BTB E3 ubiquitin ligase complexes > BTB/POZ substrate adaptor activities > substrate adaptor (AHT) (16):
- BraA03t11498Z
- BraA04t17903Z
- BraA05t19167Z
- BraA03t12017Z
- BraA10t42316Z
- BraA09t35711Z
- BraA08t32090Z
- BraA07t29949Z
- BraA04t17902Z
- BraA03t11497Z
- BraA04t18542Z
- BraA05t19168Z
- BraA09t40374Z
- BraA05t20596Z
- BraA03t15654Z
- BraA06t24879Z

Protein homeostasis > ubiquitin-proteasome system > ubiquitin-fold protein conjugation > Cullin-based ubiquitylation complexes > CUL3-BTB E3 ubiquitin ligase complexes > BTB/POZ substrate adaptor activities > substrate adaptor (NPY) (7):
- BraA01t00607Z
- BraA03t15587Z
- BraA04t17379Z
- BraA07t29370Z
- BraA08t34235Z
- BraA09t36584Z
- BraA09t36697Z

Protein homeostasis > ubiquitin-proteasome system > ubiquitin-fold protein conjugation > Cullin-based ubiquitylation complexes > CUL3-BTB E3 ubiquitin ligase complexes > BTB/POZ substrate adaptor activities > substrate adaptor (NCL/NCH) (2):
BraA07t29376Z, BraA09t39782Z
